EMBL GEMs Alicyclobacillus herbarius DSM 13609: Transport, Outer Membrane
Organism: Alicyclobacillus herbarius DSM 13609
12 reactions and 2 genes.
The model file names no subsystems; reactions are grouped by the subsystem or pathway that their identifiers have in BiGG, VMH, KEGG or MetaCyc, so a group may be only a fragment of its pathway.

- 2-Dehydro-D-gluconate [extracellular space] <=> 2-Dehydro-D-gluconate [periplasm]. Ketogluconate transport via diffusion  extracellular to periplasm, no gene assigned.
- 3,4-Dihydroxybenzoate [extracellular space] <=> 3,4-Dihydroxybenzoate [periplasm]. 3,4DHBZt2, no gene assigned.
- 3-Methylbutanoic acid [extracellular space] <=> 3-Methylbutanoic acid [periplasm]. 3-methylbutanoic acid transport via diffusion (extracellular to periplasm), encoded by WP_026962715.1.
- 4-Hydroxybenzoate [extracellular space] <=> 4-Hydroxybenzoate [periplasm]. 4-Hydroxybenzoate transport (extracellular), encoded by WP_026962715.1.
- Arsenate [extracellular space] <=> Arsenate [periplasm]. Arsenate transporter (extracellular to periplasm), encoded by WP_026962715.1.
- Benzoate [extracellular space] <=> Benzoate [periplasm]. Benzoate transport via diffusion (extracellular to periplasm), encoded by WP_026962715.1.
- Catechol [extracellular space] <=> Catechol [periplasm]. Catechol transport via diffusion  extracellular to periplasm, no gene assigned.
- Choline sulfate [extracellular space] <=> Choline sulfate [periplasm]. CHOLS LPAREN ex RPAREN, no gene assigned.
- Guanine [extracellular space] <=> Guanine [periplasm]. Guanine transport via diffusion (extracellular to periplasm), encoded by WP_026962715.1.
- 4-Hydroxyphenylacetate [extracellular space] <=> 4-Hydroxyphenylacetate [periplasm]. 4-hydroxyphenylacetate transport via diffusion (extracellular to periplasm), encoded by WP_026961357.1.
- Oxalate [extracellular space] <=> Oxalate [periplasm]. Oxalate:Formate antiporter (extracellular to periplasm), encoded by WP_026962715.1.
- Toluene [extracellular space] <=> Toluene [periplasm]. Toluene  outer membrane porin transport, encoded by WP_026962715.1.